L-phenylalanine biosynthesis in Mycolicibacterium bacteremicum

Class: Amino-acid biosynthesis. Proteins placed by automatic annotation (unreviewed entries).

Sub-pathway: phenylpyruvate from prephenate
Step 1 of 1: prephenate dehydratase (EC 4.2.1.51). Genes: pheA (BST17_19935, A0A1W9YT99)
  prephenate + H(+) = 3-phenylpyruvate + CO2 + H2O [RHEA:21648]
